Glycerol degradation via glycerol kinase pathway in Neobacillus cucumis

Class: Polyol metabolism. Proteins placed by automatic annotation (unreviewed entries).

Sub-pathway: sn-glycerol 3-phosphate from glycerol
Step 1 of 1: glycerol kinase (EC 2.7.1.30). Genes: glpK (CVD27_11710, A0A2N5HHC1)
  glycerol + ATP = sn-glycerol 3-phosphate + ADP + H(+) [RHEA:21644]

Sub-pathway: glycerone phosphate from sn-glycerol 3-phosphate (anaerobic route)
Step 1 of 1: glycerol-3-phosphate dehydrogenase (EC 1.1.5.3). Genes: CVD27_11715 (A0A2N5HHB7)
  a quinone + sn-glycerol 3-phosphate = dihydroxyacetone phosphate + a quinol [RHEA:18977]
